LPS core biosynthesis in Candidatus Accumulibacter adjunctus

Class: Bacterial outer membrane biogenesis. Proteins placed by automatic annotation (unreviewed entries).

Member: lipid IVA 3-deoxy-D-manno-octulosonic acid transferase (EC 2.4.99.12). Genes: waaA (AW08_00071, A0A011MI33)
  lipid IVA (E. coli) + CMP-3-deoxy-beta-D-manno-octulosonate = alpha-Kdo-(2->6)-lipid IVA (E. coli) + CMP + H(+) [RHEA:28066]
Other members. Genes: rfaP_1 (AW08_01106, A0A011N0E0)
